23S rRNA modification in Candidatus Methanospirare jalkutatii

Genome GCA_025962715.1 (Euryarchaeota); 3 of 12 orthologous groups present.

- RlmH, 23S rRNA pseudoU1915 N3-methylase RlmH (COG1576; EC 2.1.1.177): N2V74_02770 (UYZ40634.1, 146 aa), N2V74_03090 (UYZ40694.1, 146 aa)
  pseudouridine(1915) in 23S rRNA + S-adenosyl-L-methionine = N(3)-methylpseudouridine(1915) in 23S rRNA + S-adenosyl-L-homocysteine + H(+)
- RlmL, 23S rRNA G2445 N2-methylase RlmL (COG0116; EC 2.1.1.173): N2V74_06745 (UYZ39883.1, 377 aa)
  guanosine(2445) in 23S rRNA + S-adenosyl-L-methionine = N(2)-methylguanosine(2445) in 23S rRNA + S-adenosyl-L-homocysteine + H(+)
- RlhA, 23S rRNA C2501 and tRNA U34 5'-hydroxylation protein RlhA/YrrN/YrrO (COG0826): N2V74_05870 (UYZ39723.1, 333 aa), N2V74_07230 (UYZ39974.1, 337 aa)
Not found in this genome: RlmE (COG0293), RlmF (COG3129), RlmJ (COG2961), RlmK (COG1092), RlmM (COG2933), RlmN (COG0820), RluA (COG0564), MrnC (COG1939), YhaM (COG3481)
